# DNA damage response > nucleotide excision repair (NER) > global genome nucleotide excision repair (GG-NER) > UV-damaged DNA-binding protein (UV-DDB) heterodimer

Organism: Petunia axillaris
Source: MapMan bin assignment (PLAZA 5.0)

DNA damage response > nucleotide excision repair (NER) > global genome nucleotide excision repair (GG-NER) > UV-damaged DNA-binding protein (UV-DDB) heterodimer > ubiquitination complex adapter component DDB1 (3):
Peaxi162Scf00213g01216, Peaxi162Scf00296g01317, Peaxi162Scf00155g01114

DNA damage response > nucleotide excision repair (NER) > global genome nucleotide excision repair (GG-NER) > UV-damaged DNA-binding protein (UV-DDB) heterodimer > component DDB2 (1):
Peaxi162Scf00116g00214

Identifier: 14.6.1.3
Parent bin: DNA damage response > nucleotide excision repair (NER) > global genome nucleotide excision repair (GG-NER)
Child terms with annotated genes: DNA damage response > nucleotide excision repair (NER) > global genome nucleotide excision repair (GG-NER) > UV-damaged DNA-binding protein (UV-DDB) heterodimer > ubiquitination complex adapter component DDB1 (3); DNA damage response > nucleotide excision repair (NER) > global genome nucleotide excision repair (GG-NER) > UV-damaged DNA-binding protein (UV-DDB) heterodimer > component DDB2 (1)
